Organism: Setaria viridis
Source: MapMan bin assignment (PLAZA 5.0)

Genes assigned to this bin (3):
- LOC117839429 (UPF0496 protein 1)
- LOC117841015 (putative UPF0496 protein 5)
- LOC117860864 (UPF0496 protein 1)

MapMan bin: Cytoskeleton organisation > cytoskeleton-plasma membrane-cell wall interface > integrin-like protein (AT14a)
Identifier: 20.6.1
Parent bin: Cytoskeleton organisation > cytoskeleton-plasma membrane-cell wall interface
